One subsystem of EMBL GEMs Tessaracoccus oleiagri CGMCC 1 9159, a genome-scale metabolic model of Tessaracoccus oleiagri CGMCC 1 9159: 8 reactions and 12 genes.
The model file names no subsystems; reactions are grouped by the subsystem or pathway that their identifiers have in BiGG, VMH, KEGG or MetaCyc, so a group may be only a fragment of its pathway.

1. Oxoglutarate dehydrogenase (dihydrolipoamide S-succinyltransferase), EC 2.3.1.61
   Coenzyme A + S Succinyldihydrolipoamide => Succinyl-CoA + Dihydrolipoamide  (cytosol)
   Genes: WP_093251371.1

2. Succinyl-CoA synthetase (ADP-forming), EC 6.2.1.5
   ATP + Coenzyme A + Succinate <=> ADP + Phosphate + Succinyl-CoA  (cytosol)
   Genes: WP_093250167.1 and WP_093250169.1

3. Fumarase, EC 4.2.1.2
   Fumarate + H2O <=> L-Malate  (cytosol)
   Genes: WP_093248742.1 or WP_093249988.1

4. Malate dehydrogenase, EC 1.1.1.37
   L-Malate + Nicotinamide adenine dinucleotide <=> H+ + Nicotinamide adenine dinucleotide - reduced + Oxaloacetate  (cytosol)
   Genes: WP_093249118.1 or WP_093250152.1

5. Citrate synthase, EC 2.3.3.3
   Acetyl-CoA + H2O + Oxaloacetate => Citrate + Coenzyme A + H+  (cytosol)
   Genes: WP_093248772.1 or WP_093252308.1

6. Aconitase, EC 4.2.1.3
   Citrate <=> Isocitrate  (cytosol)
   Genes: WP_093253138.1

7. Isocitrate dehydrogenase (NADP), EC 1.1.1.42
   Isocitrate + Nicotinamide adenine dinucleotide phosphate <=> 2-Oxoglutarate + CO2 + Nicotinamide adenine dinucleotide phosphate - reduced  (cytosol)
   Genes: WP_093250982.1

8. 2 oxoglutarate decarboxylase, EC 4.1.1.71
   2-Oxoglutarate + H+ => CO2 + Succinic semialdehyde  (cytosol)
   Genes: WP_093252514.1

Genes: WP_093253138.1, WP_093251371.1, WP_093248772.1, WP_093252308.1, WP_093248742.1, WP_093249988.1, WP_093250982.1, WP_093249118.1, WP_093250152.1, WP_093252514.1, WP_093250167.1, WP_093250169.1

Subsystem: Citric Acid Cycle